Ligand: lrrc4ba
Organism: Danio rerio

Receptors in cell-cell communication lists:
- ptprfb: listed by CellChatDB, ConnectomeDB2025; NGL signalling; cell-cell contact; KEGG: mmu04514; inferred from the human pair; PMID 19252495, 20139422, 23345436
- ptprdb: listed by ConnectomeDB2025; inferred from the human pair; PMID 20139422, 23345436
- ptprfa: listed by CellChatDB; NGL signalling; cell-cell contact; KEGG: mmu04514
- ptprsa: listed by ConnectomeDB2025; inferred from the human pair; PMID 20139422, 23345436, 29934346